# Lysine biosynthesis - Lichenihabitans sp. PAMC28606
KEGG pathway liz00300
Organism: Lichenihabitans sp. PAMC28606 (Prokaryotes > Bacteria > Alphaproteobacteria > Lichenihabitans)
Derived from the reference map by orthology, which does not show that the pathway is active here.
Class: Metabolism > Amino acid metabolism

Lysine biosynthesis, succinyl-DAP pathway, aspartate => lysine (module M00016, complete in this genome):
1. L-Aspartate => 4-Phospho-L-aspartate. ATP + L-Aspartate <=> ADP + 4-Phospho-L-aspartate (R00480, EC 2.7.2.4). Catalysed by aspartate kinase: LGH83_00490.
2. 4-Phospho-L-aspartate => L-Aspartate 4-semialdehyde. L-Aspartate 4-semialdehyde + Orthophosphate + NADP+ <=> 4-Phospho-L-aspartate + NADPH + H+ (R02291, EC 1.2.1.11). Catalysed by aspartate-semialdehyde dehydrogenase: LGH83_09910.
3. L-Aspartate 4-semialdehyde => (2S,4S)-4-Hydroxy-2,3,4,5-tetrahydrodipicolinate. L-Aspartate 4-semialdehyde + Pyruvate <=> (2S,4S)-4-Hydroxy-2,3,4,5-tetrahydrodipicolinate + H2O (R10147, EC 4.3.3.7). Catalysed by 4-hydroxy-tetrahydrodipicolinate synthase: LGH83_00115, dapA (LGH83_04070), LGH83_13940, LGH83_17380.
4. (2S,4S)-4-Hydroxy-2,3,4,5-tetrahydrodipicolinate => 2,3,4,5-Tetrahydrodipicolinate. 2,3,4,5-Tetrahydrodipicolinate + NAD+ + H2O <=> (2S,4S)-4-Hydroxy-2,3,4,5-tetrahydrodipicolinate + NADH + H+ (R04198, EC 1.17.1.8). Catalysed by 4-hydroxy-tetrahydrodipicolinate reductase: dapB (LGH83_06855). Alternatively: 2,3,4,5-Tetrahydrodipicolinate + NADP+ + H2O <=> (2S,4S)-4-Hydroxy-2,3,4,5-tetrahydrodipicolinate + NADPH + H+ (R04199, EC 1.17.1.8). Catalysed by 4-hydroxy-tetrahydrodipicolinate reductase: dapB.
5. 2,3,4,5-Tetrahydrodipicolinate => N-Succinyl-2-L-amino-6-oxoheptanedioate. Succinyl-CoA + 2,3,4,5-Tetrahydrodipicolinate + H2O <=> CoA + N-Succinyl-2-L-amino-6-oxoheptanedioate (R04365, EC 2.3.1.117). Catalysed by 2,3,4,5-tetrahydropyridine-2,6-dicarboxylate N-succinyltransferase: dapD (LGH83_18725).
6. N-Succinyl-2-L-amino-6-oxoheptanedioate <=> N-Succinyl-LL-2,6-diaminoheptanedioate. N-Succinyl-LL-2,6-diaminoheptanedioate + 2-Oxoglutarate <=> N-Succinyl-2-L-amino-6-oxoheptanedioate + L-Glutamate (R04475, EC 2.6.1.17). Catalysed by acetylornithine/N-succinyldiaminopimelate aminotransferase: LGH83_09685; N-succinyldiaminopimelate aminotransferase: LGH83_10500.
7. N-Succinyl-LL-2,6-diaminoheptanedioate => LL-2,6-Diaminoheptanedioate. N-Succinyl-LL-2,6-diaminoheptanedioate + H2O <=> Succinate + LL-2,6-Diaminoheptanedioate (R02734, EC 3.5.1.18). Catalysed by succinyl-diaminopimelate desuccinylase: dapE (LGH83_18735).
8. LL-2,6-Diaminoheptanedioate <=> meso-2,6-Diaminoheptanedioate (R02735, EC 5.1.1.7). Catalysed by diaminopimelate epimerase: dapF (LGH83_09290).
9. meso-2,6-Diaminoheptanedioate => L-Lysine. meso-2,6-Diaminoheptanedioate <=> L-Lysine + CO2 (R00451, EC 4.1.1.20). Catalysed by diaminopimelate decarboxylase: lysA (LGH83_05660).

Further reactions:
* meso-2,6-Diaminoheptanedioate => UDP-N-acetylmuramoyl-L-alanyl-gamma-D-glutamyl-meso-2,6-diaminopimelate. ATP + UDP-N-acetylmuramoyl-L-alanyl-D-glutamate + meso-2,6-Diaminoheptanedioate <=> ADP + Orthophosphate + UDP-N-acetylmuramoyl-L-alanyl-gamma-D-glutamyl-meso-2,6-diaminopimelate (R02788, EC 6.3.2.13). Catalysed by UDP-N-acetylmuramoyl-L-alanyl-D-glutamate--2,6-diaminopimelate ligase: LGH83_00580.
* UDP-N-acetylmuramoyl-L-alanyl-gamma-D-glutamyl-meso-2,6-diaminopimelate => UDP-N-acetylmuramoyl-L-alanyl-D-glutamyl-6-carboxy-L-lysyl-D-alanyl-D-alanine. ATP + UDP-N-acetylmuramoyl-L-alanyl-gamma-D-glutamyl-meso-2,6-diaminopimelate + D-Alanyl-D-alanine <=> ADP + Orthophosphate + UDP-N-acetylmuramoyl-L-alanyl-D-glutamyl-6-carboxy-L-lysyl-D-alanyl-D-alanine (R04617, EC 6.3.2.10). Catalysed by UDP-N-acetylmuramoyl-tripeptide--D-alanyl-D-alanine ligase: LGH83_00575.
* L-Homoserine <=> L-Aspartate 4-semialdehyde. L-Homoserine + NAD+ <=> L-Aspartate 4-semialdehyde + NADH + H+ (R01773, EC 1.1.1.3). Catalysed by homoserine dehydrogenase: LGH83_02735.
* L-Homoserine <=> L-Aspartate 4-semialdehyde. L-Homoserine + NADP+ <=> L-Aspartate 4-semialdehyde + NADPH + H+ (R01775, EC 1.1.1.3). Catalysed by homoserine dehydrogenase: LGH83_02735.

Compounds on the reference map, across all species:
Acetyl-CoA; 2-Oxoglutarate; L-Lysine; L-Aspartate; L-Homoserine; 2-Oxoadipate; L-Aspartate 4-semialdehyde; N6-(L-1,3-Dicarboxypropyl)-L-lysine; LL-2,6-Diaminoheptanedioate; meso-2,6-Diaminoheptanedioate; L-2-Aminoadipate; (R)-2-Hydroxybutane-1,2,4-tricarboxylate; 4-Phospho-L-aspartate; L-2-Amino-6-oxoheptanedioate; 2,3,4,5-Tetrahydrodipicolinate; (Z)-But-1-ene-1,2,4-tricarboxylate; L-2-Aminoadipate 6-semialdehyde; N6-Acetyl-LL-2,6-diaminoheptanedioate; N-Succinyl-LL-2,6-diaminoheptanedioate; N-Succinyl-2-L-amino-6-oxoheptanedioate; UDP-N-acetylmuramoyl-L-alanyl-gamma-D-glutamyl-meso-2,6-diaminopimelate; UDP-N-acetylmuramoyl-L-alanyl-D-glutamyl-6-carboxy-L-lysyl-D-alanyl-D-alanine; alpha-Aminoadipoyl-S-acyl enzyme; N-Acetyl-L-2-amino-6-oxopimelate; L-2-Aminoadipate adenylate; Homoisocitrate; L-Pyrrolysine; LysW-gamma-L-alpha-aminoadipate; LysW-gamma-L-alpha-aminoadipyl 6-phosphate; LysW-gamma-L-alpha-aminoadipate 6-semialdehyde; LysW-gamma-L-lysine; (2S,4S)-4-Hydroxy-2,3,4,5-tetrahydrodipicolinate; (2R,3R)-3-Methylornithine; (2R,3R)-3-Methylornithinyl-N6-lysine; (2R,3R)-3-Methylglutamyl-5-semialdehyde-N6-lysine

Modules complete in this genome:
* Lysine biosynthesis, succinyl-DAP pathway, aspartate => lysine (M00016)

Related pathways:
* Glycolysis / Gluconeogenesis; Citrate cycle (TCA cycle); Alanine, aspartate and glutamate metabolism; Glycine, serine and threonine metabolism; Lysine degradation; Peptidoglycan biosynthesis; Pyruvate metabolism
